Pathway: DNA replication - Ammonifex degensii
KEGG pathway adg03030
Organism: Ammonifex degensii (Prokaryotes > Bacteria > Clostridia > Ammonifex)
Derived from the reference map by orthology, which does not show that the pathway is active here.
Class: Genetic Information Processing > Replication and repair

[Genes]
Adeg_1848: DNA-directed DNA polymerase [K02342; EC 2.7.7.7]
Adeg_0434: DNA polymerase III, alpha subunit [K02337; EC 2.7.7.7]
Adeg_2130: DNA polymerase III, subunits gamma and tau [K02343; EC 2.7.7.7]
Adeg_2119: DNA polymerase III, delta prime subunit [K02341; EC 2.7.7.7]
Adeg_1577: DNA polymerase III, delta subunit [K02340; EC 2.7.7.7]
Adeg_0002: DNA polymerase III, beta subunit [K02338; EC 2.7.7.7]
Adeg_0689: DNA polymerase III, beta subunit [K02338; EC 2.7.7.7]
Adeg_0874: Replicative DNA helicase-like protein [K02314; EC 5.6.2.3]
Adeg_1373: Replicative DNA helicase-like protein [K02314; EC 5.6.2.3]
Adeg_2134: replicative DNA helicase [K02314; EC 5.6.2.3]
Adeg_1727: DNA primase [K02316; EC 2.7.7.101]
Adeg_0688: single-strand binding protein [K03111]
Adeg_2137: single-strand binding protein [K03111]
Adeg_0891: ribonuclease H [K03469; EC 3.1.26.4]
Adeg_1407: Ribonuclease H [K03470; EC 3.1.26.4]
Adeg_1024: DNA polymerase I [K02335; EC 2.7.7.7]
Adeg_1094: DNA ligase, NAD-dependent [K01972; EC 6.5.1.2]
